Organism: Fragaria vesca subsp. Vesca
Source: Fvesca_vescaCyc enzyme list, placed on PMN pathways by enzyme name (computationally predicted pathway/genome database)

Reaction steps:
1. L-glutamate + ATP => γ-L-glutamyl 5-phosphate + ADP (EC 2.7.2.11)
   enzyme: glutamate 5-kinase, encoded by FvH4_7g21760, FvH4_7g23420, FvH4_7g23430, FvH4_6g12980, FvH4_6g23770
2. γ-L-glutamyl 5-phosphate + NADPH + H+ => L-glutamate 5-semialdehyde + phosphate + NADP+ (EC 1.2.1.41)
   enzyme: glutamate-5-semialdehyde dehydrogenase, encoded by FvH4_7g21760, FvH4_7g23420, FvH4_7g23430, FvH4_6g12980, FvH4_6g23770
3. L-glutamate 5-semialdehyde <=> H+ + H2O + (S)-1-pyrroline-5-carboxylate (spontaneous)
4. (S)-1-pyrroline-5-carboxylate + NAD(P)H + 2 H+ => L-proline + NAD(P)+ (EC 1.5.1.2)
   enzyme: pyrroline-5-carboxylate reductase, encoded by FvH4_7g06311, FvH4_7g06312, FvH4_6g25150

Genes (8): FvH4_7g21760, FvH4_7g23420, FvH4_7g23430, FvH4_6g12980, FvH4_6g23770, FvH4_7g06311, FvH4_7g06312, FvH4_6g25150

Pathway name: L-proline biosynthesis I

Identifier: PROSYN-PWY
Pathway class: L-proline Biosynthesis
Linked pathways: L-glutamate -> L-glutamate Biosynthesis
Evidence in the reference record: experimental
